Organism: Gordonibacter urolithinfaciens. Proteins placed by automatic annotation (unreviewed entries).

Sub-pathway: UDP-N-acetyl-alpha-D-glucosamine from N-acetyl-alpha-D-glucosamine 1-phosphate
Step 1 of 1: UDP-N-acetylglucosamine diphosphorylase (EC 2.7.7.23); glucosamine-1-phosphate N-acetyltransferase (EC 2.3.1.157). Genes: glmU (GO738_01810, A0A6N8IE26)
  N-acetyl-alpha-D-glucosamine 1-phosphate + UTP + H(+) = UDP-N-acetyl-alpha-D-glucosamine + diphosphate [RHEA:13509]
  alpha-D-glucosamine 1-phosphate + acetyl-CoA = N-acetyl-alpha-D-glucosamine 1-phosphate + CoA + H(+) [RHEA:13725]

Pathway: UDP-N-acetyl-alpha-D-glucosamine biosynthesis (nucleotide-sugar biosynthesis) in Gordonibacter urolithinfaciens.
